# D-Amino acid metabolism - Cryptococcus depauperatus
KEGG pathway cdep00470
Organism: Cryptococcus depauperatus (Eukaryotes > Fungi > Basidiomycetes > Tremellomycetes)
Derived from the reference map by orthology, which does not show that the pathway is active here.
Class: Metabolism > Metabolism of other amino acids

## Reactions
D-Serine <=> Pyruvate. D-Serine <=> Pyruvate + Ammonia (R00221, EC 4.3.1.18). Catalysed by D-serine ammonia-lyase: L203_102883 (91087094).
